MapMan bin: Protein homeostasis > proteolysis > serine-type peptidase activities > chloroplast Clp-type protease complex
Species: Petunia axillaris
Database: MapMan bin assignment (PLAZA 5.0)
Identifier: 19.4.2.9
Parent bin: Protein homeostasis > proteolysis > serine-type peptidase activities
Child terms with annotated genes: Protein homeostasis > proteolysis > serine-type peptidase activities > chloroplast Clp-type protease complex > proteolytic core component ClpP1/3-6 (5); Protein homeostasis > proteolysis > serine-type peptidase activities > chloroplast Clp-type protease complex > non-proteolytic core component ClpR (3); Protein homeostasis > proteolysis > serine-type peptidase activities > chloroplast Clp-type protease complex > plant-specific stabilizing component ClpT (2); Protein homeostasis > proteolysis > serine-type peptidase activities > chloroplast Clp-type protease complex > chaperone component ClpC (2); Protein homeostasis > proteolysis > serine-type peptidase activities > chloroplast Clp-type protease complex > chaperone component ClpD (1); Protein homeostasis > proteolysis > serine-type peptidase activities > chloroplast Clp-type protease complex > adaptor component ClpS (1); Protein homeostasis > proteolysis > serine-type peptidase activities > chloroplast Clp-type protease complex > adaptor component ClpF (1)

Protein homeostasis > proteolysis > serine-type peptidase activities > chloroplast Clp-type protease complex > proteolytic core component ClpP1/3-6 (5):
Peaxi162Scf00003g01332, Peaxi162Scf00673g00434, Peaxi162Scf00750g00035, Peaxi162Scf00803g00423, Peaxi162Scf02295g00016

Protein homeostasis > proteolysis > serine-type peptidase activities > chloroplast Clp-type protease complex > non-proteolytic core component ClpR (3):
Peaxi162Scf00003g02635, Peaxi162Scf00037g01125, Peaxi162Scf00301g00317

Protein homeostasis > proteolysis > serine-type peptidase activities > chloroplast Clp-type protease complex > plant-specific stabilizing component ClpT (2):
Peaxi162Scf00192g01014, Peaxi162Scf00271g00047

Protein homeostasis > proteolysis > serine-type peptidase activities > chloroplast Clp-type protease complex > chaperone component ClpC (2):
Peaxi162Scf01168g00111, Peaxi162Scf00314g00528

Protein homeostasis > proteolysis > serine-type peptidase activities > chloroplast Clp-type protease complex > chaperone component ClpD (1):
Peaxi162Scf00314g00835

Protein homeostasis > proteolysis > serine-type peptidase activities > chloroplast Clp-type protease complex > adaptor component ClpS (1):
Peaxi162Scf00015g00824

Protein homeostasis > proteolysis > serine-type peptidase activities > chloroplast Clp-type protease complex > adaptor component ClpF (1):
Peaxi162Scf00314g00023
